Agmatine biosynthesis in Vibrio sinensis

Class: Amine and polyamine biosynthesis. Proteins placed by automatic annotation (unreviewed entries).

Sub-pathway: agmatine from L-arginine
Step 1 of 1: arginine decarboxylase (EC 4.1.1.19). Genes: speA (DZ860_13540, A0A3A6QHL5)
  L-arginine + H(+) = agmatine + CO2 [RHEA:17641]
